A KEGG organism pathway
Organism: Streptococcus tangpeifui (Prokaryotes > Bacteria > Bacilli > Streptococcus)
Derived from the reference map by orthology, which does not show that the pathway is active here.
Only part of this genome's gene assignments is listed here.

Reaction sequence 1 (genes listed for only part of it)
Step 1: 5-Phospho-alpha-D-ribose 1-diphosphate <=> 1-(5-Phospho-D-ribosyl)-ATP. 1-(5-Phospho-D-ribosyl)-ATP + Diphosphate <=> ATP + 5-Phospho-alpha-D-ribose 1-diphosphate (R01071, EC 2.4.2.17). Catalysed by ATP phosphoribosyltransferase: hisG (ACFSN5_06115).
Step 2: 1-(5-Phospho-D-ribosyl)-ATP => Phosphoribosyl-AMP. 1-(5-Phospho-D-ribosyl)-ATP + H2O <=> Phosphoribosyl-AMP + Diphosphate (R04035, EC 3.6.1.31). Catalysed by phosphoribosyl-ATP pyrophosphohydrolase: hisE (ACFSN5_06070).
Step 3: Phosphoribosyl-AMP => 5-(5-Phospho-D-ribosylaminoformimino)-1-(5-phosphoribosyl)-imidazole-4-carboxamide. Phosphoribosyl-AMP + H2O <=> 5-(5-Phospho-D-ribosylaminoformimino)-1-(5-phosphoribosyl)-imidazole-4-carboxamide (R04037, EC 3.5.4.19). Catalysed by phosphoribosyl-AMP cyclohydrolase: hisI (ACFSN5_06075).
Step 4: 5-(5-Phospho-D-ribosylaminoformimino)-1-(5-phosphoribosyl)-imidazole-4-carboxamide => N-(5'-Phospho-D-1'-ribulosylformimino)-5-amino-1-(5''-phospho-D-ribosyl)-4-imidazolecarboxamide. Reaction R04640.
Step 5: N-(5'-Phospho-D-1'-ribulosylformimino)-5-amino-1-(5''-phospho-D-ribosyl)-4-imidazolecarboxamide => D-erythro-1-(Imidazol-4-yl)glycerol 3-phosphate. N-(5'-Phospho-D-1'-ribulosylformimino)-5-amino-1-(5''-phospho-D-ribosyl)-4-imidazolecarboxamide + L-Glutamine <=> D-erythro-1-(Imidazol-4-yl)glycerol 3-phosphate + 1-(5'-Phosphoribosyl)-5-amino-4-imidazolecarboxamide + L-Glutamate (R04558, EC 4.3.2.10). Catalysed by imidazole glycerol-phosphate synthase subunit HisF: hisF (ACFSN5_06080); imidazole glycerol-phosphate synthase subunit HisH: hisH (ACFSN5_06090).
Step 6: D-erythro-1-(Imidazol-4-yl)glycerol 3-phosphate => 3-(Imidazol-4-yl)-2-oxopropyl phosphate. Reaction R03457.
Step 7: 3-(Imidazol-4-yl)-2-oxopropyl phosphate <=> L-Histidinol phosphate. L-Histidinol phosphate + 2-Oxoglutarate <=> 3-(Imidazol-4-yl)-2-oxopropyl phosphate + L-Glutamate (R03243, EC 2.6.1.9). Catalysed by histidinol-phosphate aminotransferase: hisC (ACFSN5_06125).
Step 8: L-Histidinol phosphate => L-Histidinol. Reaction R03013.
Step 9: L-Histidinol => L-Histidinal. L-Histidinol + NAD+ <=> L-Histidinal + NADH + H+ (R03012, EC 1.1.1.23). Catalysed by histidinol dehydrogenase: hisD (ACFSN5_06110).
Step 10: L-Histidinal => L-Histidine. L-Histidinal + H2O + NAD+ <=> L-Histidine + NADH + H+ (R01163, EC 1.1.1.23). Catalysed by histidinol dehydrogenase: hisD.

Name of this pathway: Histidine metabolism - Streptococcus tangpeifui
KEGG pathway stag00340
Class: Metabolism > Amino acid metabolism

Modules complete in this genome
- Histidine biosynthesis, PRPP => histidine (M00026)
